# Lipid metabolism > fatty acid biosynthesis > mitochondrial fatty acid synthase (mtFAS) system > ketoacyl-ACP synthase (mtKAS)

Organism: Oryza sativa ssp. japonica
Source: MapMan bin assignment (PLAZA 5.0)

Genes assigned to this bin (1):
- LOC4328619 (3-oxoacyl-[acyl-carrier-protein] synthase, mitochondrial)

Identifier: 5.1.5.5
Parent bin: Lipid metabolism > fatty acid biosynthesis > mitochondrial fatty acid synthase (mtFAS) system
